CTP biosynthesis via salvage pathway in Phialocephala subalpina

Class: Pyrimidine metabolism. Proteins placed by automatic annotation (unreviewed entries).

Sub-pathway: CTP from cytidine
Step 1 of 3: uridine/cytidine kinase (EC 2.7.1.48). Genes: PAC_13325 (A0A1L7XEI9)
  cytidine + ATP = CMP + ADP + H(+) [RHEA:24674]
  uridine + ATP = UMP + ADP + H(+) [RHEA:16825]
